A KEGG organism pathway
Organism: Pendulispora brunnea (Prokaryotes > Bacteria > Myxococcota > Pendulispora)
The steps and any description are KEGG's general ones. This genome's genes are matched to them by orthology.
Only part of this genome's gene assignments is listed here.

[Reaction sequence 1]
Step 1: Octanoyl-[acp] => [Lipoyl-carrier protein E2]-N6-octanoyl-L-lysine. Octanoyl-[acp] + Lipoyl-carrier protein E2 <=> [Lipoyl-carrier protein E2]-N6-octanoyl-L-lysine + Acyl-carrier protein (R12427, EC 2.3.1.181). Catalysed by lipoyl(octanoyl) transferase: lipB (LZC95_12675).
Step 2: [Lipoyl-carrier protein E2]-N6-octanoyl-L-lysine => Enzyme N6-(dihydrolipoyl)lysine. [Lipoyl-carrier protein E2]-N6-octanoyl-L-lysine + [Fe-S] cluster scaffold protein carrying a [4Fe-4S]2+ cluster + 2 S-Adenosyl-L-methionine + 2 Reduced [2Fe-2S] ferredoxin + 8 H+ <=> Enzyme N6-(dihydrolipoyl)lysine + [Fe-S] cluster scaffold protein + 2 Hydrogen sulfide + 4 Fe2+ + 2 L-Methionine + 2 5'-Deoxyadenosine + 2 Oxidized [2Fe-2S] ferredoxin (R12423, EC 2.8.1.8). Catalysed by lipoyl synthase: lipA (LZC95_14885).
Step 3: From the substrate of step 1: Octanoyl-[acp] => [Glycine cleavage system H]-N6-octanoyl-L-lysine. Octanoyl-[acp] + Glycine cleavage system H <=> [Glycine cleavage system H]-N6-octanoyl-L-lysine + Acyl-carrier protein (R12428, EC 2.3.1.181). Catalysed by lipoyl(octanoyl) transferase: lipB.
Step 4: [Glycine cleavage system H]-N6-octanoyl-L-lysine => Dihydrolipoylprotein. [Glycine cleavage system H]-N6-octanoyl-L-lysine + [Fe-S] cluster scaffold protein carrying a [4Fe-4S]2+ cluster + 2 S-Adenosyl-L-methionine + 2 Reduced [2Fe-2S] ferredoxin + 8 H+ <=> Dihydrolipoylprotein + [Fe-S] cluster scaffold protein + 2 Hydrogen sulfide + 4 Fe2+ + 2 L-Methionine + 2 5'-Deoxyadenosine + 2 Oxidized [2Fe-2S] ferredoxin (R12424, EC 2.8.1.8). Catalysed by lipoyl synthase: lipA.

[Reaction sequence 2 (genes listed for only part of it)]
Step 1: Glycine + Lipoylprotein <=> [Protein]-S8-aminomethyldihydrolipoyllysine + CO2 (R03425, EC 1.4.4.2). Catalysed by glycine cleavage system P protein (glycine dehydrogenase): gcvP (LZC95_06995).
Step 2: [Protein]-S8-aminomethyldihydrolipoyllysine + Tetrahydrofolate <=> Dihydrolipoylprotein + 5,10-Methylenetetrahydrofolate + Ammonia. Reaction R04125.
Step 3: Dihydrolipoylprotein <=> Lipoylprotein. Dihydrolipoylprotein + NAD+ <=> Lipoylprotein + NADH + H+ (R03815, EC 1.8.1.4). Catalysed by dihydrolipoyl dehydrogenase: lpdA (LZC95_24655).
Step 4: From the substrate of step 2: Glycine + Tetrahydrofolate => Ammonia + 5,10-Methylenetetrahydrofolate. Glycine + Tetrahydrofolate + NAD+ <=> 5,10-Methylenetetrahydrofolate + Ammonia + CO2 + NADH + H+ (R01221, EC 1.4.1.27). Catalysed by glycine cleavage system P protein (glycine dehydrogenase): gcvP; dihydrolipoyl dehydrogenase: lpdA; glycine cleavage system H protein: gcvH (LZC95_07015).

[Further reactions]
Pyruvate + Thiamin diphosphate => 2-(alpha-Hydroxyethyl)thiamine diphosphate. Pyruvate + Thiamin diphosphate <=> 2-(alpha-Hydroxyethyl)thiamine diphosphate + CO2 (R00014, EC 1.2.4.1). Catalysed by pyruvate dehydrogenase E1 component subunit alpha: LZC95_20870; pyruvate dehydrogenase E1 component subunit beta: LZC95_16610.
2-(alpha-Hydroxyethyl)thiamine diphosphate + Enzyme N6-(lipoyl)lysine <=> [Dihydrolipoyllysine-residue acetyltransferase] S-acetyldihydrolipoyllysine + Thiamin diphosphate (R03270, EC 1.2.4.1). Catalysed by pyruvate dehydrogenase E1 component subunit alpha: LZC95_20870; pyruvate dehydrogenase E1 component subunit beta: LZC95_16610.
Enzyme N6-(dihydrolipoyl)lysine <=> Enzyme N6-(lipoyl)lysine. Enzyme N6-(dihydrolipoyl)lysine + NAD+ <=> Enzyme N6-(lipoyl)lysine + NADH + H+ (R07618, EC 1.8.1.4). Catalysed by dihydrolipoyl dehydrogenase: lpdA.

This pathway is Lipoic acid metabolism - Pendulispora brunnea.
KEGG pathway pbru00785
Class: Metabolism > Metabolism of cofactors and vitamins

[Modules complete in this genome]
Lipoic acid biosynthesis, plants and bacteria, octanoyl-ACP => dihydrolipoyl-E2/H (M00881)
